One subsystem of Roseitalea-porphyridii (paromita98/RECONSTRUCTION-OF-GENOME-SCALE-METABOLIC-MODEL), a genome-scale metabolic model of Roseitalea porphyridii: 15 reactions and 1 gene.

- H2O + NAD => 2 H+ + AMP + Nicotinamide ribonucleotide in the cytosol. NAD+ phosphohydrolase (EC 3.6.1.9, 3.6.1.19), encoded by NZ_CP036532_1_2759122_2758496.
- H2O + FAD => 2 H+ + AMP + FMN in the cytosol. FAD nucleotidohydrolase (EC 3.6.1.9, 3.6.1.19), encoded by NZ_CP036532_1_2759122_2758496.
- H2O + UDP-glucose => 2 H+ + UMP + Glucose-1-phosphate in the cytosol. UDP-glucose glucophosphohydrolase (EC 3.6.1.9, 3.6.1.19), encoded by NZ_CP036532_1_2759122_2758496.
- H2O + GTP => PPi + 2 H+ + GMP in the cytosol. GTP diphosphohydrolase (diphosphate-forming) (EC 3.6.1.9, 3.6.1.19), encoded by NZ_CP036532_1_2759122_2758496.
- H2O + 3-phosphoadenylylsulfate => 2 H+ + Adenosine 3-5-bisphosphate + Sulfate in the cytosol. 3'-phosphoadenylyl-sulfate sulfohydrolase (EC 3.6.1.9, 3.6.1.19), encoded by NZ_CP036532_1_2759122_2758496.
- H2O + UTP => PPi + 2 H+ + UMP in the cytosol. Uridine triphosphate pyrophosphohydrolase (EC 3.6.1.9, 3.6.1.19), encoded by NZ_CP036532_1_2759122_2758496.
- H2O + ITP => PPi + 2 H+ + IMP in the cytosol. Inosine 5'-triphosphate pyrophosphohydrolase (EC 3.6.1.9, 3.6.1.19), encoded by NZ_CP036532_1_2759122_2758496.
- H2O + dGTP => PPi + 2 H+ + dGMP in the cytosol. 2'-Deoxyguanosine 5'-triphosphate diphosphohydrolase (EC 3.6.1.9, 3.6.1.19), encoded by NZ_CP036532_1_2759122_2758496.
- H2O + dUTP => PPi + 2 H+ + dUMP in the cytosol. dUTP nucleotidohydrolase (EC 3.6.1.9, 3.6.1.19), encoded by NZ_CP036532_1_2759122_2758496.
- H2O + XTP => PPi + 2 H+ + XMP in the cytosol. XTP pyrophosphohydrolase (EC 3.6.1.9, 3.6.1.19), encoded by NZ_CP036532_1_2759122_2758496.
- H2O + Deamido-NAD => 2 H+ + AMP + Nicotinate ribonucleotide in the cytosol. Deamino-NAD+ nucleotidohydrolase (EC 3.6.1.9, 3.6.1.19), encoded by NZ_CP036532_1_2759122_2758496.
- H2O + Dephospho-CoA => 2 H+ + AMP + Phosphopantetheine in the cytosol. Dephospho-CoA nucleotidohydrolase (EC 3.6.1.9, 3.6.1.19), encoded by NZ_CP036532_1_2759122_2758496.
- H2O + dITP => PPi + 2 H+ + dIMP in the cytosol. 2'-Deoxyinosine-5'-triphosphate pyrophosphohydrolase (EC 3.6.1.9, 3.6.1.19), encoded by NZ_CP036532_1_2759122_2758496.
- H2O + Dinucleotide => 2 Mononucleotide in the cytosol. Dinucleotide nucleotidohydrolase (EC 3.6.1.9, 3.6.1.19), encoded by NZ_CP036532_1_2759122_2758496.
- H2O + 6-Thioinosine-5'-triphosphate => PPi + H+ + 6-Thioinosine 5'-monophosphate in the cytosol. inosine triphosphate pyrophosphatase (EC 3.6.1.9, 3.6.1.19), encoded by NZ_CP036532_1_2759122_2758496.

Subsystem: pyrimidine deoxyribonucleotides dephosphorylation